TRNA-queuosine biosynthesis in Paracoccus alcaliphilus

Class: tRNA modification. Proteins placed by automatic annotation (unreviewed entries).

Member: preQ1 synthase (EC 1.7.1.13). Genes: queF (SAMN04489859_1004116, A0A1H8FLL5)
  7-aminomethyl-7-carbaguanine + 2 NADP(+) = 7-cyano-7-carbaguanine + 2 NADPH + 3 H(+) [RHEA:13409]
Member: tRNA-guanosine(34) preQ1 transglycosylase (EC 2.4.2.29). Genes: tgt (SAMN04489859_1001233, A0A1H8E7V8)
  7-aminomethyl-7-carbaguanine + guanosine(34) in tRNA = 7-aminomethyl-7-carbaguanosine(34) in tRNA + guanine [RHEA:24104]
Member: S-adenosylmethionine:tRNA ribosyltransferase-isomerase (EC 2.4.99.17). Genes: queA (SAMN04489859_1004122, A0A1H8FLJ1)
  7-aminomethyl-7-carbaguanosine(34) in tRNA + S-adenosyl-L-methionine = epoxyqueuosine(34) in tRNA + adenine + L-methionine + 2 H(+) [RHEA:32155]
